Cyanobium sp. NIES-981

Carbohydrate-active enzymes of this genome, by CAZy family (locus or protein name [GenBank protein]).
Taxonomy ID: 1851505
Lineage: cellular organisms; Bacteria; Bacillati; Cyanobacteriota/Melainabacteria group; Cyanobacteriota; Cyanophyceae; Synechococcales; Prochlorococcaceae; Cyanobium; unclassified Cyanobium
Glycoside Hydrolases (GH) in 16 proteins; GlycosylTransferases (GT) in 54 proteins; Carbohydrate Esterases (CE) in 2 proteins; Carbohydrate-Binding Modules (CBM) in 5 proteins

GH3
  CBM981_1000 [SBO42711.1]
  CBM981_3115 (BgL) [SBO44803.1]
GH13
  CBM981_2188 (TreS) [SBO43887.1]
  CBM981_2172 [SBO43871.1]
GH19
  CBM981_0284 [SBO41995.1]
GH23
  CBM981_1956 [SBO43655.1]
GH38
  CBM981_1971 [SBO43670.1]
GH57
  CBM981_1235 [SBO42946.1]
GH77
  CBM981_1200 (MalQ) [SBO42911.1]
GH100
  CBM981_1763 [SBO43462.1]
GH104
  CBM981_0418 [SBO42129.1]
  CBM981_0743 [SBO42454.1]
GH116
  CBM981_2723 [SBO44422.1]
GHnc
  CBM981_1022 [SBO42733.1]
GT2
  CBM981_2889 [SBO44588.1]
  CBM981_1886 (ArnC) [SBO43585.1]
  CBM981_3116 [SBO44804.1]
  CBM981_1002 [SBO42713.1]
  CBM981_2334 [SBO44033.1]
  CBM981_3194 [SBO44882.1]
  CBM981_3197 [SBO44885.1]
  CBM981_2360 [SBO44059.1]
  CBM981_2865 [SBO44564.1]
  CBM981_0511 (BcsA) [SBO42222.1]
  CBM981_0885 [SBO42596.1]
  CBM981_1654 [SBO43365.1]
  CBM981_2331 [SBO44030.1]
  CBM981_2304 [SBO44003.1]
  CBM981_0630 [SBO42341.1]
  CBM981_0348 [SBO42059.1]
GT2+GT2
  CBM981_2332 [SBO44031.1]
GT2+GT4
  CBM981_3292 [SBO44980.1]
GT2+GTnc
  CBM981_2639 [SBO44338.1]
GT4
  CBM981_1319 (RfaG) [SBO43030.1]
  CBM981_2330 [SBO44029.1]
  CBM981_2717 [SBO44416.1]
  CBM981_1519 [SBO43229.1]
  CBM981_2231 [SBO43930.1]
  CBM981_2764 [SBO44463.1]
  CBM981_2134 (LpcC) [SBO43833.1]
  CBM981_2370 [SBO44069.1]
  CBM981_2458 [SBO44157.1]
GT4+GT2
  CBM981_2900 [SBO44599.1]
GT5
  CBM981_0727 (GlgA) [SBO42438.1]
GT8
  CBM981_2891 [SBO44590.1]
GT9
  CBM981_1285 [SBO42996.1]
GT19
  CBM981_2016 (LpxB) [SBO43715.1]
  CBM981_2776 (LpxB) [SBO44475.1]
GT20
  CBM981_2183 (GgpS) [SBO43882.1]
GT26
  CBM981_2002 (RffM) [SBO43701.1]
GT28
  CBM981_2209 (MurG) [SBO43908.1]
GT30
  CBM981_2018 [SBO43717.1]
GT35
  CBM981_1125 (GlgP) [SBO42836.1]
  CBM981_2262 (GlgP) [SBO43961.1]
GT41
  CBM981_2718 [SBO44417.1]
GT51
  CBM981_0642 [SBO42353.1]
  CBM981_1482 [SBO43193.1]
GT83
  CBM981_1318 [SBO43029.1]
  CBM981_1062 [SBO42773.1]
GT107+GT107
  CBM981_2880 (KpsC) [SBO44579.1]
GT119
  CBM981_1827 (MrdB) [SBO43526.1]
  CBM981_2851 (FtsW) [SBO44550.1]
GT121
  CBM981_1947 [SBO43646.1]
GTnc
  CBM981_3199 [SBO44887.1]
  CBM981_2979 [SBO44678.1]
CE9
  CBM981_3203 [SBO44891.1]
CE11
  CBM981_2779 (LpxC) [SBO44478.1]
CBM48+GH13
  CBM981_1712 [SBO43423.1]
  CBM981_0765 (GlgB) [SBO42476.1]
CBM50
  CBM981_0143 [SBO41854.1]
  CBM981_0594 [SBO42305.1]
CBM50+CBM50+CBM50+CBM50
  CBM981_1741 [SBO43452.1]